Glycolysis / Gluconeogenesis - Zobellella denitrificans
KEGG pathway zdf00010
Organism: Zobellella denitrificans (Prokaryotes > Bacteria > other Gammaproteobacteria > Zobellella)
Derived from the reference map by orthology, which does not show that the pathway is active here.
Class: Metabolism > Carbohydrate metabolism

Glycolysis is the process of converting glucose into pyruvate and generating small amounts of ATP (energy) and NADH (reducing power). It is a central pathway that produces important precursor metabolites: six-carbon compounds of glucose-6P and fructose-6P and three-carbon compounds of glycerone-P, glyceraldehyde-3P, glycerate-3P, phosphoenolpyruvate, and pyruvate. Acetyl-CoA, another important precursor metabolite, is produced by oxidative decarboxylation of pyruvate. When the enzyme genes of this pathway are examined in completely sequenced genomes, the reaction steps of three-carbon compounds from glycerone-P to pyruvate form a conserved core module, which is found in almost all organisms and which sometimes contains operon structures in bacterial genomes. Gluconeogenesis is a synthesis pathway of glucose from noncarbohydrate precursors. It is essentially a reversal of glycolysis with minor variations of alternative paths.

[Glycolysis (Embden-Meyerhof pathway), glucose => pyruvate (module M00001, complete in this genome)]
1. alpha-D-Glucose => alpha-D-Glucose 6-phosphate. ATP + alpha-D-Glucose <=> ADP + alpha-D-Glucose 6-phosphate (R01786, EC 2.7.1.2). Catalysed by glucokinase: AN401_08810, glk (AN401_10330).
2. alpha-D-Glucose 6-phosphate <=> D-Fructose 6-phosphate (R13199, EC 5.3.1.9). Catalysed by glucose-6-phosphate isomerase: pgi (AN401_15825).
3. D-Fructose 6-phosphate => D-Fructose 1,6-bisphosphate. ATP + D-Fructose 6-phosphate <=> ADP + D-Fructose 1,6-bisphosphate (R00756, EC 2.7.1.11). Catalysed by 6-phosphofructokinase 1: AN401_09715.
4. D-Fructose 1,6-bisphosphate <=> Glycerone phosphate + D-Glyceraldehyde 3-phosphate (R01068, EC 4.1.2.13). Catalysed by fructose-bisphosphate aldolase, class II: AN401_06360.
5. Glycerone phosphate <=> D-Glyceraldehyde 3-phosphate. D-Glyceraldehyde 3-phosphate <=> Glycerone phosphate (R01015, EC 5.3.1.1). Catalysed by triosephosphate isomerase (TIM): AN401_09710.
6. D-Glyceraldehyde 3-phosphate <=> 3-Phospho-D-glyceroyl phosphate. D-Glyceraldehyde 3-phosphate + Orthophosphate + NAD+ <=> 3-Phospho-D-glyceroyl phosphate + NADH + H+ (R01061, EC 1.2.1.12). Catalysed by glyceraldehyde 3-phosphate dehydrogenase (phosphorylating): AN401_05065, AN401_05075.
7. 3-Phospho-D-glyceroyl phosphate <=> 3-Phospho-D-glycerate. ATP + 3-Phospho-D-glycerate <=> ADP + 3-Phospho-D-glyceroyl phosphate (R01512, EC 2.7.2.3). Catalysed by phosphoglycerate kinase: AN401_06355.
8. 3-Phospho-D-glycerate <=> 2-Phospho-D-glycerate. 2-Phospho-D-glycerate <=> 3-Phospho-D-glycerate (R01518, EC 5.4.2.12). Catalysed by 2,3-bisphosphoglycerate-independent phosphoglycerate mutase: AN401_18255.
9. 2-Phospho-D-glycerate <=> Phosphoenolpyruvate. 2-Phospho-D-glycerate <=> Phosphoenolpyruvate + H2O (R00658, EC 4.2.1.11). Catalysed by enolase 1/2/3: eno (AN401_15705).
10. Phosphoenolpyruvate => Pyruvate. ATP + Pyruvate <=> ADP + Phosphoenolpyruvate (R00200, EC 2.7.1.40). Catalysed by pyruvate kinase: AN401_10145.

[Gluconeogenesis, oxaloacetate => fructose-6P (module M00003, complete in this genome)]
1. Oxaloacetate => Phosphoenolpyruvate. ATP + Oxaloacetate <=> ADP + Phosphoenolpyruvate + CO2 (R00341, EC 4.1.1.49). Catalysed by phosphoenolpyruvate carboxykinase (ATP): AN401_17955.
2. Phosphoenolpyruvate <=> 2-Phospho-D-glycerate. Reaction R00658 (eno), as in step 9 of module M00001.
3. 2-Phospho-D-glycerate <=> 3-Phospho-D-glycerate. Reaction R01518 (AN401_18255), as in step 8 of module M00001.
4. 3-Phospho-D-glycerate <=> 3-Phospho-D-glyceroyl phosphate. Reaction R01512 (AN401_06355), as in step 7 of module M00001.
5. 3-Phospho-D-glyceroyl phosphate <=> D-Glyceraldehyde 3-phosphate. Reaction R01061 (AN401_05065, AN401_05075), as in step 6 of module M00001.
6. D-Glyceraldehyde 3-phosphate <=> Glycerone phosphate. Reaction R01015 (AN401_09710), as in step 5 of module M00001.
7. Glycerone phosphate + D-Glyceraldehyde 3-phosphate <=> D-Fructose 1,6-bisphosphate. Reaction R01068 (AN401_06360), as in step 4 of module M00001.
8. D-Fructose 1,6-bisphosphate => D-Fructose 6-phosphate. D-Fructose 1,6-bisphosphate + H2O <=> D-Fructose 6-phosphate + Orthophosphate (R00762, EC 3.1.3.11). Catalysed by fructose-1,6-bisphosphatase II: AN401_07945, AN401_18285; fructose-1,6-bisphosphatase I: AN401_12170.

[Pyruvate oxidation, pyruvate => acetyl-CoA (module M00307, complete in this genome)]
1. Pyruvate + Thiamin diphosphate => 2-(alpha-Hydroxyethyl)thiamine diphosphate. Pyruvate + Thiamin diphosphate <=> 2-(alpha-Hydroxyethyl)thiamine diphosphate + CO2 (R00014, EC 1.2.4.1). Catalysed by pyruvate dehydrogenase E1 component subunit alpha: AN401_10010; pyruvate dehydrogenase E1 component subunit beta: AN401_10005; pyruvate dehydrogenase E1 component: aceE (AN401_15930).
2. 2-(alpha-Hydroxyethyl)thiamine diphosphate + Enzyme N6-(lipoyl)lysine <=> [Dihydrolipoyllysine-residue acetyltransferase] S-acetyldihydrolipoyllysine + Thiamin diphosphate (R03270, EC 1.2.4.1). Catalysed by pyruvate dehydrogenase E1 component subunit alpha: AN401_10010; pyruvate dehydrogenase E1 component subunit beta: AN401_10005; pyruvate dehydrogenase E1 component: aceE.
3. [Dihydrolipoyllysine-residue acetyltransferase] S-acetyldihydrolipoyllysine <=> Acetyl-CoA + Enzyme N6-(dihydrolipoyl)lysine. Acetyl-CoA + Enzyme N6-(dihydrolipoyl)lysine <=> CoA + [Dihydrolipoyllysine-residue acetyltransferase] S-acetyldihydrolipoyllysine (R02569, EC 2.3.1.12). Catalysed by pyruvate dehydrogenase E2 component (dihydrolipoyllysine-residue acetyltransferase): AN401_10000, aceF (AN401_15925).
Alternative to steps 1-3: Pyruvate => Acetyl-CoA. Pyruvate + CoA + NAD+ <=> Acetyl-CoA + CO2 + NADH + H+ (R00209, EC 1.2.1.104). Catalysed by pyruvate dehydrogenase E1 component subunit alpha: AN401_10010; pyruvate dehydrogenase E1 component subunit beta: AN401_10005; pyruvate dehydrogenase E1 component: aceE; dihydrolipoyl dehydrogenase: AN401_15505, AN401_15920; pyruvate dehydrogenase E2 component (dihydrolipoyllysine-residue acetyltransferase): AN401_10000, aceF.
4. Enzyme N6-(dihydrolipoyl)lysine <=> Enzyme N6-(lipoyl)lysine. Enzyme N6-(dihydrolipoyl)lysine + NAD+ <=> Enzyme N6-(lipoyl)lysine + NADH + H+ (R07618, EC 1.8.1.4). Catalysed by dihydrolipoyl dehydrogenase: AN401_15505, AN401_15920.

[Further reactions]
beta-D-Glucose => beta-D-Glucose 6-phosphate. ATP + beta-D-Glucose <=> ADP + beta-D-Glucose 6-phosphate (R01600, EC 2.7.1.2). Catalysed by glucokinase: AN401_08810, glk.
alpha-D-Glucose 6-phosphate <=> beta-D-Glucose 6-phosphate (R02739, EC 5.3.1.9). Catalysed by glucose-6-phosphate isomerase: pgi.
alpha-D-Glucose 6-phosphate <=> beta-D-Fructose 6-phosphate (R02740, EC 5.3.1.9). Catalysed by glucose-6-phosphate isomerase: pgi.
Pyruvate <=> Phosphoenolpyruvate. ATP + Pyruvate + H2O <=> AMP + Phosphoenolpyruvate + Orthophosphate (R00199, EC 2.7.9.2). Catalysed by pyruvate, water dikinase: AN401_10225.
Acetate => Acetyl-CoA. ATP + Acetate + CoA <=> AMP + Diphosphate + Acetyl-CoA (R00235, EC 6.2.1.1). Catalysed by acetyl-CoA synthetase: AN401_04085, AN401_10015.
Acetaldehyde <=> Acetate. Acetaldehyde + NAD+ + H2O <=> Acetate + NADH + H+ (R00710, EC 1.2.1.3). Catalysed by aldehyde dehydrogenase (NAD+): AN401_10805.
Acetaldehyde <=> Acetate. Acetaldehyde + NADP+ + H2O <=> Acetate + NADPH + H+ (R00711, EC 1.2.1.-). Catalysed by aldehyde dehydrogenase: AN401_05440.
Ethanol <=> Acetaldehyde. Ethanol + NAD+ <=> Acetaldehyde + NADH + H+ (R00754, EC 1.1.1.1). Catalysed by S-(hydroxymethyl)glutathione dehydrogenase / alcohol dehydrogenase: AN401_15290; acetaldehyde dehydrogenase / alcohol dehydrogenase: AN401_05335; alcohol dehydrogenase: AN401_05445.
D-Glucose 1-phosphate <=> alpha-D-Glucose 6-phosphate (R00959, EC 5.4.2.2). Catalysed by phosphoglucomutase: AN401_11490.
D-Glucose => alpha-D-Glucose 6-phosphate. Protein N(pi)-phospho-L-histidine + D-Glucose <=> Protein histidine + alpha-D-Glucose 6-phosphate (R02738, EC 2.7.1.199). Catalysed by sugar PTS system EIIA component: AN401_03785; glucose PTS system EIICB or EIICBA component: AN401_02470.
Salicin => Salicin 6-phosphate. Protein N(pi)-phospho-L-histidine + Salicin <=> Protein histidine + Salicin 6-phosphate (R04394, EC 2.7.1.-). Catalysed by sugar PTS system EIIA component: AN401_03785.
Salicin 6-phosphate => beta-D-Glucose 6-phosphate. Salicin 6-phosphate + H2O <=> Salicyl alcohol + beta-D-Glucose 6-phosphate (R05134, EC 3.2.1.86). Catalysed by 6-phospho-beta-glucosidase: AN401_15335.
Arbutin => Arbutin 6-phosphate. Protein N(pi)-phospho-L-histidine + Arbutin <=> Protein histidine + Arbutin 6-phosphate (R05132, EC 2.7.1.-). Catalysed by sugar PTS system EIIA component: AN401_03785.
Arbutin 6-phosphate => beta-D-Glucose 6-phosphate. Arbutin 6-phosphate + H2O <=> Hydroquinone + beta-D-Glucose 6-phosphate (R05133, EC 3.2.1.86). Catalysed by 6-phospho-beta-glucosidase: AN401_15335.

[Compounds on the reference map, across all species]
Pyruvate; Acetyl-CoA; D-Glucose; Acetate; Oxaloacetate; Thiamin diphosphate; Phosphoenolpyruvate; Acetaldehyde; D-Fructose 6-phosphate; D-Glucose 1-phosphate; Glycerone phosphate; D-Glyceraldehyde 3-phosphate; (S)-Lactate; 3-Phospho-D-glycerate; beta-D-Glucose; 3-Phospho-D-glyceroyl phosphate; alpha-D-Glucose; D-Fructose 1,6-bisphosphate; Ethanol; 2-Phospho-D-glycerate; alpha-D-Glucose 6-phosphate; 2,3-Bisphospho-D-glycerate; beta-D-Glucose 6-phosphate; Salicin; 2-(alpha-Hydroxyethyl)thiamine diphosphate; Arbutin; Arbutin 6-phosphate; Salicin 6-phosphate; Enzyme N6-(lipoyl)lysine; Enzyme N6-(dihydrolipoyl)lysine; [Dihydrolipoyllysine-residue acetyltransferase] S-acetyldihydrolipoyllysine

[Modules complete in this genome]
Glycolysis, core module involving three-carbon compounds (M00002)
Gluconeogenesis, oxaloacetate => fructose-6P (M00003)
Glycolysis (Embden-Meyerhof pathway), glucose => pyruvate (M00001)
Pyruvate oxidation, pyruvate => acetyl-CoA (M00307)

[Related pathways]
Citrate cycle (TCA cycle); Pentose phosphate pathway; Starch and sucrose metabolism; Pyruvate metabolism; Propanoate metabolism; Carbon fixation by Calvin cycle
